Jasmonic acid biosynthesis

Organism: Fragaria vesca
Source: Plant Reactome R-FVE-1119332; GO: jasmonic acid biosynthetic process (GO:0009695)

Inferred computationally, by protein orthology, from the curated rice pathway; names of forms and residue numbers follow that pathway's proteins.

Part of: Hormone signaling, transport, and metabolism

Steps, following the curated links (steps without a link are placed after those that make their inputs):

(1) Allene-oxide cyclase
12,13(S)-epoxylinolenate => 12-oxo-cis-10,15-phytodienoate
Takes place in: cytosol
Enzyme or catalyst: Homologues of allene oxide cyclase 4 (LOC_OS03G32314.1), allene-oxide cyclase activity (EC 5.3.99.6)
Where:
  12,13(S)-epoxylinolenate = (9Z,13S,15Z)-12,13-epoxyoctadeca-9,11,15-trienoic acid
  12-oxo-cis-10,15-phytodienoate = (15Z)-12-oxophyto-10,15-dienoic acid
  Homologues of allene oxide cyclase 4 (LOC_OS03G32314.1) = any of mrna03869.1-v1.0-hybrid, mrna10328.1-v1.0-hybrid
Followed by: step 2

(2) 12-oxophytodienoate reductase
NADPH + 12-oxo-cis-10,15-phytodienoate + H+ => NADP+ + 3-oxo-2-(cis-2'-pentenyl)-cyclopentane-1-octanoate
Takes place in: cytosol
Enzyme or catalyst: Homologues of 12-oxophytodienoate reductase (LOC_OS08G35740.1), 12-oxophytodienoate reductase activity (EC 1.3.1.42)
Where:
  3-oxo-2-(cis-2'-pentenyl)-cyclopentane-1-octanoate = 8-[(1R,2R)-3-oxo-2-{(Z)-pent-2-en-1-yl}cyclopentyl]octanoic acid
  Homologues of 12-oxophytodienoate reductase (LOC_OS08G35740.1) = any of mrna12477.1-v1.0-hybrid, mrna12478.1-v1.0-hybrid, mrna12476.1-v1.0-hybrid, mrna12480.1-v1.0-hybrid

(3) O2+linolenate->13-HPOT
ALA + O2 => 13-HPOT
Takes place in: cytosol
Enzyme or catalyst: Linoleate 13S-lipoxygenase., linoleate 13S-lipoxygenase activity (EC 1.13.11.12)
Where:
  ALA = alpha-linolenic acid
  13-HPOT = (9Z,11E,13S,15Z)-13-hydroperoxyoctadeca-9,11,15-trienoic acid
  Linoleate 13S-lipoxygenase. = any of Homologues of lipoxygenase protein (LOC_OS03G08220.1), Homologues of lipoxygenase (LOC_OS02G10120.1), mrna29017.1-v1.0-hybrid
  Homologues of lipoxygenase protein (LOC_OS03G08220.1) = any of mrna05306.1-v1.0-hybrid, mrna02388.1-v1.0-hybrid
  Homologues of lipoxygenase (LOC_OS02G10120.1) = any of mrna26947.1-v1.0-hybrid, mrna29184.1-v1.0-hybrid, mrna26944.1-v1.0-hybrid, mrna26949.1-v1.0-hybrid, mrna32226.1-v1.0-hybrid, mrna20644.1-v1.0-hybrid, mrna20645.1-v1.0-hybrid

Members (16): mrna02388.1-v1.0-hybrid, mrna03869.1-v1.0-hybrid, mrna05306.1-v1.0-hybrid, mrna10328.1-v1.0-hybrid, mrna12476.1-v1.0-hybrid, mrna12477.1-v1.0-hybrid, mrna12478.1-v1.0-hybrid, mrna12480.1-v1.0-hybrid, mrna20644.1-v1.0-hybrid, mrna20645.1-v1.0-hybrid, mrna26944.1-v1.0-hybrid, mrna26947.1-v1.0-hybrid, mrna26949.1-v1.0-hybrid, mrna29017.1-v1.0-hybrid, mrna29184.1-v1.0-hybrid, mrna32226.1-v1.0-hybrid